One subsystem of AGORA2 Pseudomonas psychrophila RGCB 166, a genome-scale metabolic model of Pseudomonas psychrophila RGCB 166, version 2.01: 9 reactions and 9 genes.
Reactions are grouped by the subsystem they have in other AGORA2 strains.

reaction | equation | compartment | EC | gene rule | PMID
4-amino-5-hydroxymethyl-2-methylpyrimidine synthetase | 5-amino-1-(5-phospho-D-ribosyl)imidazole + H2O -> 4-Amino-5-hydroxymethyl-2-methylpyrimidine + glycolaldehyde + 0.5 O2 + phosphate | cytoplasm | - | TU76_RS19940 | -
hydroxymethylpyrimidine kinase (ATP) | 4-Amino-5-hydroxymethyl-2-methylpyrimidine + ATP -> 4-Amino-2-methyl-5-phosphomethylpyrimidine + ADP + H+ | cytoplasm | 2.7.1.49 | TU76_RS05415 | -
phosphomethylpyrimidine kinase | 4-Amino-2-methyl-5-phosphomethylpyrimidine + ATP -> 2-Methyl-4-amino-5-hydroxymethylpyrimidine diphosphate + ADP | cytoplasm | 2.7.4.7 | TU76_RS05415 | -
thiamine-phosphate diphosphorylase | 2-Methyl-4-amino-5-hydroxymethylpyrimidine diphosphate + 4-Methyl-5-(2-phosphoethyl)-thiazole + H+ -> Diphosphate + Thiamin monophosphate | cytoplasm | 2.5.1.3 | TU76_RS05420 | -
thiamine-phosphate kinase | ATP + Thiamin monophosphate -> ADP + Thiamine diphosphate | cytoplasm | 2.7.4.16 | TU76_RS05700 | -
4-amino-2-methyl-5-phosphomethylpyrimidine synthetase | 5-amino-1-(5-phospho-D-ribosyl)imidazole + H2O + NAD+ -> 4-Amino-2-methyl-5-phosphomethylpyrimidine + 2 Formate + 3 H+ + NADH | cytoplasm | - | - | -
Glycine oxidase | Glycine + O2 -> Hydrogen peroxide + Iminoglycine | cytoplasm | 1.4.3.19 | TU76_RS04955 | -
Glycine oxidase | Glycine + H2O + O2 -> glyoxylate + Hydrogen peroxide + Ammonium | cytoplasm | 1.4.3.19, 1.4.3.3 | TU76_RS04955 | -
thiazole phosphate synthesis | ATP + L-cysteine + 1-deoxy-D-xylulose 5-phosphate + L-tyrosine -> 4-Hydroxy-benzyl alcohol + 4-Methyl-5-(2-phosphoethyl)-thiazole + L-alanine + AMP + CO2 + H2O + H+ + Diphosphate | cytoplasm | - | TU76_RS11395 and unknown gene and TU76_RS21725 and unknown gene and TU76_RS21720 and TU76_RS01265 | -

Subsystem: Thiamine metabolism